myristate biosynthesis (mitochondria) in Chlorella ohadii
Subsystem of Chlorella Ohadii GEM (fayazsoleymani/c_ohadii_GEM), a genome-scale metabolic model of Chlorella ohadii. It holds 18 reactions and 6 genes.
The model file names no subsystems; reactions are grouped by the subsystem or pathway that their identifiers have in BiGG, VMH, KEGG or MetaCyc, so a group may be only a fragment of its pathway.

- Beta-3-hydroxybutyryl-ACPs => Crotonyl-ACPs + H2O in the chloroplast. (3R)-3-hydroxybutanoyl-[acyl-carrier protein] dehydratase;(3R)-3-hydroxybutanoyl-[acp] dehydratase;(R)-3-hydroxybutanoyl-[acyl-carrier protein] hydro-lyase (EC 4.2.1.59), encoded by KAI7835759.1. KEGG R04428.
- R-3-hydroxyhexanoyl-ACPs => Hex-2-enoyl-ACPs + H2O in the chloroplast. (3R)-3-hydroxyhexanoyl-[acp] dehydratase;(R)3-hydroxyhexanoyl-[acp]-[acyl-carrier protein]hydro-lyase (trans-hex-2-enoyl-[acyl-carrier-protein]-forming);(3R)-3-hydroxyhexanoyl-[acyl-carrier protein] dehydratase;(R)-3-hydroxyhexanoyl-[acp] dehydratase (EC 4.2.1.59), encoded by KAI7835759.1.
- NADPH + H+ + Crotonyl-ACPs => Butanoyl-ACPs + NADP+ in the cytoplasm. (2E)-but-2-enoyl-[acp] reductase (EC 1.3.1.104, 1.3.1.10, 1.3.1.39), encoded by KAI7836141.1 or KAI7836759.1 or KAI7836957.1.
- NADPH + H+ + Trans-D2-decenoyl-ACPs => Decanoyl-ACPs + NADP+ in the cytoplasm. (2E)-dec-2-enoyl-[acp] reductase (EC 1.3.1.104, 1.3.1.10, 1.3.1.39), encoded by KAI7836141.1 or KAI7836759.1 or KAI7836957.1.
- NADPH + H+ + 2-Octenoyl-ACPs => NADP+ + Octanoyl-ACPs in the cytoplasm. (2E)-oct-2-enoyl-[acp] reductase (EC 1.3.1.104, 1.3.1.10, 1.3.1.39), encoded by KAI7836141.1 or KAI7836759.1 or KAI7836957.1. KEGG R04959.
- NADPH + H+ + Hex-2-enoyl-ACPs => Hexanoyl-ACPs + NADP+ in the cytoplasm. (2E)-hex-2-enoyl-[acp] reductase (EC 1.3.1.104, 1.3.1.10, 1.3.1.39), encoded by KAI7836141.1 or KAI7836759.1 or KAI7836957.1. KEGG R04956.
- NADPH [cytoplasm] + H+ [cytoplasm] + Dodec-2-enoyl-ACPs [cytoplasm] => pmet_RXN-9534 [0]. (2E)-dodec-2-enoyl-[acp] reductase (EC 1.3.1.104, 1.3.1.10, 1.3.1.39), encoded by KAI7836141.1 or KAI7836759.1 or KAI7836957.1. KEGG R04725.
- NADPH + H+ + Tetradec-2-enoyl-ACPs => NADP+ + Myristoyl-ACPs in the cytoplasm. (2E)-tetradec-2-enoyl-[acp] reductase (EC 1.3.1.104, 1.3.1.10, 1.3.1.39), encoded by KAI7836141.1 or KAI7836759.1 or KAI7836957.1. KEGG R04967.
- Acetoacetyl-ACPs + H+ + NADPH => NADP+ + Beta-3-hydroxybutyryl-ACPs in the mitochondrion. acetoacetyl-[acp] reductase;acetoacyl-[acp] reductase;acetoacetyl-[acyl-carrier-protein]:NADPH+ oxidoreductase;acetoacetyl-[acyl-carrier protein] reductase (EC 1.1.1.100), encoded by KAI7836863.1 or KAI7842249.1. KEGG R04533.
- H+ + NADPH + 3-oxo-dodecanoyl-ACPs => NADP+ + R-3-hydroxydodecanoyl-ACPs in the chloroplast. (R)-3-hydroxydodecanoyl-[acp] reductase;(R)-3-hydroxydodecanoyl-[acyl-carrier-protein]:NADP+ oxidoreductase;3-oxododecanoyl-[acyl-carrier protein] reductase_chloroplast (EC 1.1.1.100), encoded by KAI7836863.1 or KAI7842249.1.
- R-3-hydroxydodecanoyl-ACPs => Dodec-2-enoyl-ACPs + H2O in the chloroplast. (R)-3-hydroxydodecanoyl-[acp] dehydratase;(3R)-3-hydroxydodecanoyl-[acyl-carrier protein] dehydratase;(3R)-3-hydroxydodecanoyl dehydratase;(3R)-3-hydroxydodecanoyl-[acp] dehydratase;(R)3-hydroxydodecanoyl-[acp]-[acyl-carrier protein]hydro-lyase (trans-dodeca-2-enoyl-[acyl-carrier-protein]-forming) (EC 4.2.1.59), encoded by KAI7835759.1.
- H+ + NADPH + 3-oxo-decanoyl-ACPs => NADP+ + Beta-hydroxydecanoyl-ACPs in the chloroplast. 3-oxodecanoyl-[acyl-carrier protein] reductase;(R)-3-hydroxydecanoyl-[acp] reductase;(R)-3-hydroxydecanoyl-[acyl-carrier-protein]:NADP+ oxidoreductase_chloroplast (EC 1.1.1.100), encoded by KAI7836863.1 or KAI7842249.1. KEGG R04534.
- Beta-hydroxydecanoyl-ACPs => Trans-D2-decenoyl-ACPs + H2O in the chloroplast. (R)-3-hydroxydecanoyl-[acp] dehydratase;(3R)-3-hydroxydecanoyl-[acyl-carrier protein] dehydratase;3-hydroxydecanoyl-[acp] dehydrase;(3R)-3-hydroxydecanoyl-[acp] dehydratase;(R)3-hydroxydecenoyl-[acp]-[acyl-carrier protein]hydro-lyase (trans-Delta2-decenoyl-[acyl-carrier-protein]-forming) (EC 4.2.1.59), encoded by KAI7835759.1.
- H+ + NADPH + 3-Oxo-octanoyl-ACPs => NADP+ + 3-Hydroxy-octanoyl-ACPs in the chloroplast. (R)-3-hydroxyoctanoyl-[acp] reductase;(R)-3-hydroxyoctanoyl-[acyl-carrier-protein]:NADP+ oxidoreductase;3-oxooctanoyl-[acyl-carrier protein] reductase_chloroplast (EC 1.1.1.100), encoded by KAI7836863.1 or KAI7842249.1. KEGG R04536.
- 3-Hydroxy-octanoyl-ACPs => 2-Octenoyl-ACPs + H2O in the chloroplast. (3R)-3-hydroxyoctanoyl-[acyl-carrier protein] dehydratase;(3R)-3-hydroxyoctanoyl-[acp] dehydratase;(R)3-hydroxyoctanoyl-[acp]-[acyl-carrier protein]hydro-lyase (trans-oct-2-enoyl-[acyl-carrier-protein]-forming) (EC 4.2.1.59), encoded by KAI7835759.1. KEGG R04537.
- H+ + NADPH + 3-oxo-myristoyl-ACPs => NADP+ + R-3-hydroxymyristoyl-ACPs in the chloroplast. (R)-3-hydroxymyristoyl-[acp] reductase;(R)-3-hydroxymyristoyl-[acyl-carrier-protein]:NADP+ oxidoreductase;3-oxotetradecanoyl-[acyl-carrier protein] reductase_chloroplast (EC 1.1.1.100), encoded by KAI7836863.1 or KAI7842249.1. KEGG R04566.
- R-3-hydroxymyristoyl-ACPs => Tetradec-2-enoyl-ACPs + H2O in the chloroplast. (R)3-hydroxymyristoyl-[acp]-[acyl-carrier protein]hydro-lyase (trans-tetradeca-2-enoyl-[acyl-carrier-protein]-forming);(3R)-3-hydroxytetradecanoyl-[acp] dehydratase;(R)-3-hydroxymyristoyl-[acp] dehydratase;(3R)-3-hydroxymyristoyl-[acyl-carrier protein] dehydratase (EC 4.2.1.59), encoded by KAI7835759.1. KEGG R04568.
- 3-oxo-hexanoyl-ACPs [chloroplast] + H+ [chloroplast] + NADPH [chloroplast] => pmet_RXN-9518 [0]. 3-oxotehexanoyl-[acyl-carrier protein] reductase;(R)-3-hydroxyhexanoyl-[acp] reductase;(R)-3-hydroxyhexanoyl-[acyl-carrier-protein]:NADP+ oxidoreductase_chloroplast (EC 1.1.1.100), encoded by KAI7836863.1 or KAI7842249.1.

Genes: KAI7835759.1, KAI7836141.1, KAI7836759.1, KAI7836957.1, KAI7836863.1, KAI7842249.1